Organism: Mycolicibacterium thermoresistibile ATCC 19527. Proteins placed by automatic annotation (unreviewed entries).

Sub-pathway: 5-phospho-alpha-D-ribose 1-diphosphate from D-ribose 5-phosphate (route I)
Step 1 of 1: ribose-phosphate diphosphokinase (EC 2.7.6.1). Genes: prs (KEK_03201, G7CCE5)
  D-ribose 5-phosphate + ATP = 5-phospho-alpha-D-ribose 1-diphosphate + AMP + H(+) [RHEA:15609]

Pathway: 5-phospho-alpha-D-ribose 1-diphosphate biosynthesis (metabolic intermediate biosynthesis) in Mycolicibacterium thermoresistibile ATCC 19527.
